Organism: Kinneretia aquatilis. Proteins placed by automatic annotation (unreviewed entries).

Sub-pathway: L-homocysteine from S-adenosyl-L-homocysteine
Step 1 of 1: adenosylhomocysteinase (EC 3.13.2.1). Genes: ahcY (C1O66_12895, A0A2N8KY54)
  S-adenosyl-L-homocysteine + H2O = L-homocysteine + adenosine [RHEA:21708]

Pathway: L-homocysteine biosynthesis (amino-acid biosynthesis) in Kinneretia aquatilis.
